Aminoacyl-tRNA synthetases in Vulcanisaeta distributa DSM 14429

Genome GCF_000148385.1 (Crenarchaeota); 18 of 26 orthologous groups present.

- AlaS, Alanyl-tRNA synthetase (COG0013; EC 6.1.1.7): VDIS_RS00075 (WP_013335156.1, 918 aa)
  tRNA(Ala) + L-alanine + ATP = L-alanyl-tRNA(Ala) + AMP + diphosphate
- AsnS, Aspartyl/asparaginyl-tRNA synthetase (COG0017; EC 6.1.1.22): VDIS_RS04875 (WP_013336104.1, 357 aa), VDIS_RS07260 (WP_013336585.1, 429 aa), VDIS_RS11315 (WP_013337394.1, 433 aa)
  tRNA(Asn) + L-asparagine + ATP = L-asparaginyl-tRNA(Asn) + AMP + diphosphate + H(+)
- ArgS, Arginyl-tRNA synthetase (COG0018; EC 6.1.1.19): VDIS_RS05935 (WP_013336319.1, 643 aa)
  tRNA(Arg) + L-arginine + ATP = L-arginyl-tRNA(Arg) + AMP + diphosphate
- CysS, Cysteinyl-tRNA synthetase (COG0215; EC 6.1.1.16): VDIS_RS01795 (WP_052885864.1, 482 aa)
  tRNA(Cys) + L-cysteine + ATP = L-cysteinyl-tRNA(Cys) + AMP + diphosphate
- GRS1, Glycyl-tRNA synthetase (COG0423; EC 6.1.1.14): VDIS_RS09510 (WP_013337029.1, 591 aa)
  tRNA(Gly) + glycine + ATP = glycyl-tRNA(Gly) + AMP + diphosphate
- HisS, Histidyl-tRNA synthetase (COG0124; EC 6.1.1.21): VDIS_RS02680 (WP_013335673.1, 433 aa)
  tRNA(His) + L-histidine + ATP = L-histidyl-tRNA(His) + AMP + diphosphate + H(+)
- IleS, Isoleucyl-tRNA synthetase (COG0060; EC 6.1.1.5): VDIS_RS06300 (WP_013336397.1, 1005 aa)
  tRNA(Ile) + L-isoleucine + ATP = L-isoleucyl-tRNA(Ile) + AMP + diphosphate
- LeuS, Leucyl-tRNA synthetase (COG0495; EC 6.1.1.4): VDIS_RS03505 (WP_013335831.1, 1013 aa)
  tRNA(Leu) + L-leucine + ATP = L-leucyl-tRNA(Leu) + AMP + diphosphate
- LysS, Lysyl-tRNA synthetase (class I) (COG1384; EC 6.1.1.6): VDIS_RS09855 (WP_013337099.1, 551 aa)
  tRNA(Lys) + L-lysine + ATP = L-lysyl-tRNA(Lys) + AMP + diphosphate
- MetG, Methionyl-tRNA synthetase (COG0143; EC 6.1.1.10): VDIS_RS09200 (WP_013336965.1, 584 aa)
  tRNA(Met) + L-methionine + ATP = L-methionyl-tRNA(Met) + AMP + diphosphate
- PheS, Phenylalanyl-tRNA synthetase alpha subunit (COG0016; EC 6.1.1.20): VDIS_RS09690 (WP_013337066.1, 523 aa)
  tRNA(Phe) + L-phenylalanine + ATP = L-phenylalanyl-tRNA(Phe) + AMP + diphosphate + H(+)
- PheT, Phenylalanyl-tRNA synthetase beta subunit (COG0072; EC 6.1.1.20): VDIS_RS09650 (WP_013337056.1, 551 aa)
  tRNA(Phe) + L-phenylalanine + ATP = L-phenylalanyl-tRNA(Phe) + AMP + diphosphate + H(+)
- ProS, Prolyl-tRNA synthetase (COG0442; EC 6.1.1.15): VDIS_RS04985 (WP_245522591.1, 483 aa)
  tRNA(Pro) + L-proline + ATP = L-prolyl-tRNA(Pro) + AMP + diphosphate
- SerS, Seryl-tRNA synthetase (COG0172; EC 6.1.1.11): VDIS_RS09770 (WP_013337082.1, 468 aa)
  (1) tRNA(Ser) + L-serine + ATP = L-seryl-tRNA(Ser) + AMP + diphosphate + H(+). (2) tRNA(Sec) + L-serine + ATP = L-seryl-tRNA(Sec) + AMP + diphosphate + H(+)
- TrpS, Tryptophanyl-tRNA synthetase (COG0180; EC 6.1.1.2): VDIS_RS08055 (WP_013336740.1, 374 aa)
  tRNA(Trp) + L-tryptophan + ATP = L-tryptophyl-tRNA(Trp) + AMP + diphosphate + H(+)
- TyrS, Tyrosyl-tRNA synthetase (COG0162; EC 6.1.1.1): VDIS_RS08605 (WP_013336844.1, 374 aa)
  tRNA(Tyr) + L-tyrosine + ATP = L-tyrosyl-tRNA(Tyr) + AMP + diphosphate + H(+)
- ThrS, Threonyl-tRNA synthetase (COG0441; EC 6.1.1.3): VDIS_RS04635 (WP_013336055.1, 621 aa)
  tRNA(Thr) + L-threonine + ATP = L-threonyl-tRNA(Thr) + AMP + diphosphate + H(+)
- ValS, Valyl-tRNA synthetase (COG0525; EC 6.1.1.9): VDIS_RS00240 (WP_013335189.1, 810 aa)
  tRNA(Val) + L-valine + ATP = L-valyl-tRNA(Val) + AMP + diphosphate
Not found in this genome: AspS (COG0173), GatA (COG0154), GatB (COG0064), GatC (COG0721), GlyS (COG0751), GlyQ (COG0752), LysU (COG1190), SepRS (COG2024)
